Organism: Rattus norvegicus (translated from human by orthology)
Modification: phosphorylation
Evidence: text mining, prediction, high-throughput screens or automatic expansion of pathway diagrams; not curated as such by hand; the effect may be indirect

Proteins and sites reported downstream:
- Ptk2: Tyr397 [Sparser; PMID 25352829]

Upstream protein: Lamc1